EMBL GEMs Desulfosporosinus acididurans M1: Amino acids and related molecules
Organism: Desulfosporosinus acididurans M1
12 reactions and 8 genes.
The model file names no subsystems; reactions are grouped by the subsystem or pathway that their identifiers have in BiGG, VMH, KEGG or MetaCyc, so a group may be only a fragment of its pathway.

- N2-Acetyl-L-ornithine + H2O => Acetate + L Ornithine in the cytosol. Acetylornithine deacetylase (EC 3.5.1.14, 3.5.1.16), encoded by WP_083996376.1.
- Carbamoyl phosphate + L Ornithine <=> L-Citrulline + H+ + Phosphate in the cytosol. Ornithine carbamoyltransferase (EC 2.1.3.3), encoded by WP_047808662.1.
- N2-Acetyl-L-ornithine + L-Glutamate <=> N-Acetyl-L-glutamate + L Ornithine in the cytosol. Ornithine transacetylase (EC 2.3.1.35), encoded by WP_047808657.1.
- (R)-2,3-Dihydroxy-3-methylpentanoate => H2O + R 2 Oxo 3 methylpentanoate in the cytosol. Dihydroxy acid dehydratase  2 3 dihydroxy 3 methylpentanoate, no gene assigned.
- H2O + L-Isoleucine + NAD+ <=> H+ + NADH + Ammonium + R 2 Oxo 3 methylpentanoate in the cytosol. Isoleucine dehydrogenase (EC 1.4.1.20, 1.4.1.9), encoded by WP_047809532.1.
- L-Glutamate + 3-(Imidazol-4-yl)-2-oxopropyl phosphate => 2-Oxoglutarate + H+ + L-Histidinol phosphate in the cytosol. Histidinol phosphate transaminase (EC 2.6.1.9), encoded by WP_047810398.1 or WP_047810527.1.
- CoA + NAD+ + S Methylmalonate semialdehyde => CO2 + NADH + Propanoyl-CoA in the cytosol. Methylmalonate semialdehyde dehydrogenase  acylating, no gene assigned.
- H+ + H2O + 1-(5-Phosphoribosyl)-AMP => 1-(5-Phosphoribosyl)-5-[(5-phosphoribosylamino)methylideneamino]imidazole-4-carboxamide in the cytosol. Phosphoribosyl AMP cyclohydrolase (EC 3.5.4.19), encoded by WP_047810401.1.
- O-Succinyl-L-homoserine + Methanethiol => H+ + L-Methionine + Succinate in the cytosol. O succinylhomoserine lyase  methanethiol (EC 4.2.99.9), no gene assigned.
- Hydrogen peroxide + L-Methionine => H2O + L Methionine S oxide in the cytosol. L methionine S oxide reductase  H2O2, encoded by WP_047810649.1.
- Reduced thioredoxin + L Methionine S oxide => H2O + L-Methionine + Oxidized thioredoxin in the cytosol. L methionine S oxide reductase  trdrd (EC 1.8.4.13, 1.8.4.14), encoded by WP_047810649.1.
- L-Aspartate + 2-keto-4-methylthiobutyrate => L-Methionine + Oxaloacetate in the cytosol. 2 keto 4 methylthiobutyrate transamination, no gene assigned.